Pathway: Base excision repair - Tichowtungia aerotolerans
KEGG pathway taer03410
Organism: Tichowtungia aerotolerans (Prokaryotes > Bacteria > Kiritimatiellota > Tichowtungia)
Genes are placed on KEGG's reference pathway by orthology. The organism may not use every step.
Class: Genetic Information Processing > Replication and repair

Genes:
* nth (GT409_09855): endonuclease III [K10773; EC 3.2.2.-, 4.2.99.18]
* mutY (GT409_08965): A/G-specific adenine glycosylase [K03575; EC 3.2.2.31]
* mutM (GT409_09875): DNA-formamidopyrimidine glycosylase [K10563; EC 3.2.2.23, 4.2.99.18]
* tag (GT409_11415): DNA-3-methyladenine glycosylase I [K01246; EC 3.2.2.20]
* GT409_00935: uracil-DNA glycosylase [K21929; EC 3.2.2.27]
* xth (GT409_07570): exodeoxyribonuclease III [K01142; EC 3.1.11.2]
* GT409_14305: deoxyribonuclease IV [K01151; EC 3.1.21.2]
* polA (GT409_08420): DNA polymerase I [K02335; EC 2.7.7.7]
* recJ (GT409_09500): single-stranded-DNA-specific exonuclease RecJ [K07462; EC 3.1.-.-]
* GT409_05750: hypothetical protein [K01972; EC 6.5.1.2]
* ligA (GT409_11055): NAD-dependent DNA ligase LigA [K01972; EC 6.5.1.2]
